Organism: Stemphylium lycopersici. Proteins placed by automatic annotation (unreviewed entries).

Sub-pathway: L-alpha-aminoadipate from 2-oxoglutarate
Step 1 of 5: homocitrate synthase (EC 2.3.3.14). Genes: DDE83_003325 (A0A364N7U7)
  acetyl-CoA + 2-oxoglutarate + H2O = (2R)-homocitrate + CoA + H(+) [RHEA:12929]
Step 3 of 5: homoaconitate hydratase (EC 4.2.1.36). Genes: DDE83_005801 (A0A364N170)
  (2R,3S)-homoisocitrate = cis-homoaconitate + H2O [RHEA:15485]

Sub-pathway: L-lysine from L-alpha-aminoadipate (fungal route)
Step 1 of 3: L-aminoadipate-semialdehyde dehydrogenase (EC 1.2.1.31); L-2-aminoadipate reductase (EC 1.2.1.95). Genes: DDE83_005485 (A0A364N1S4)
  (S)-2-amino-6-oxohexanoate + NAD(+) + H2O = L-2-aminoadipate + NADH + 2 H(+) [RHEA:12308]
  (S)-2-amino-6-oxohexanoate + NADP(+) + H2O = L-2-aminoadipate + NADPH + 2 H(+) [RHEA:12304]
  (S)-2-amino-6-oxohexanoate + AMP + diphosphate + NADP(+) = L-2-aminoadipate + NADPH + ATP + H(+) [RHEA:46936]
Step 3 of 3: saccharopine dehydrogenase (NAD(+), L-lysine-forming) (EC 1.5.1.7). Genes: DDE83_005380 (A0A364N2G2)
  L-saccharopine + NAD(+) + H2O = L-lysine + 2-oxoglutarate + NADH + H(+) [RHEA:12440]

Pathway: L-lysine biosynthesis via AAA pathway (amino-acid biosynthesis) in Stemphylium lycopersici.
